Organism: Sorghum bicolor
Source: SorghumCyc 1.0.1 (computationally predicted pathway/genome database)

Steps:
1. homoserine + succinyl-CoA => O-succinyl-L-homoserine + coenzyme A (EC 2.3.1.46)
   no enzyme is linked to this step in the database
2. L-cysteine + O-succinyl-L-homoserine => succinate + cystathionine (EC 2.5.1.48)
   enzyme: cysteine synthase, mitochondrial precursor, putative, encoded by Sb03g009260.1 (SB03G009260.1), Sb03g037860.1 (SB03G037860.1), Sb01g042800.1 (SB01G042800.1), Sb10g003480.1 (SB10G003480.1), Sb10g003515.1 (SB10G003515.1), Sb01g023050.1 (SB01G023050.1), Sb10g005100.1 (SB10G005100.1), Sb08g022280.1 (SB08G022280.1), Sb08g022280.2 (SB08G022280.2), Sb08g022280.3 (SB08G022280.3), Sb06g001610.1 (SB06G001610.1), Sb06g016480.1 (SB06G016480.1), Sb01g034130.1 (SB01G034130.1), Sb04g007900.1 (SB04G007900.1)
3. cystathionine + H2O => ammonia + pyruvate + L-homocysteine (EC 4.4.1.8)
   enzyme: cystathionine beta-lyase, encoded by Sb10g005100.1 (SB10G005100.1), Sb10g003515.1 (SB10G003515.1), Sb10g003480.1 (SB10G003480.1), Sb08g022280.3 (SB08G022280.3), Sb08g022280.2 (SB08G022280.2), Sb08g022280.1 (SB08G022280.1), Sb08g000600.1 (SB08G000600.1), Sb06g016480.1 (SB06G016480.1), Sb06g001610.1 (SB06G001610.1), Sb05g025660.2 (SB05G025660.2), Sb05g025660.1 (SB05G025660.1), Sb05g021610.1 (SB05G021610.1), Sb05g021600.1 (SB05G021600.1), Sb05g021590.2 (SB05G021590.2), Sb05g021590.1 (SB05G021590.1), Sb04g007900.1 (SB04G007900.1), Sb03g037860.1 (SB03G037860.1), Sb03g026220.1 (SB03G026220.1), Sb03g009260.1 (SB03G009260.1), Sb02g026430.1 (SB02G026430.1), Sb02g003530.2 (SB02G003530.2), Sb02g003530.1 (SB02G003530.1), Sb02g003520.1 (SB02G003520.1), Sb01g044130.1 (SB01G044130.1), Sb01g042800.1 (SB01G042800.1), Sb01g038010.1 (SB01G038010.1), Sb01g034130.1 (SB01G034130.1), Sb01g023050.1 (SB01G023050.1), Sb01g018970.1 (SB01G018970.1), Sb01g017060.1 (SB01G017060.1)
4. L-homocysteine + 5-methyl-THF => L-methionine + tetrahydrofolate (EC 2.1.1.13)
   no enzyme is linked to this step in the database
5. 5-methyltetrahydropteroyltri-L-glutamate + L-homocysteine => tetrahydropteroyltri-L-glutamate + L-methionine (EC 2.1.1.14)
   enzyme: 5-methyltetrahydropteroyltriglutamate--homocysteine methyltransferase, putative, expressed, encoded by Sb01g012960.1 (SB01G012960.1), Sb01g012960.2 (SB01G012960.2), Sb01g012960.3 (SB01G012960.3), Sb08g022210.1 (SB08G022210.1), Sb08g022210.2 (SB08G022210.2)
   follows step 3

Genes (35): Sb03g009260.1, Sb03g037860.1, Sb01g042800.1, Sb10g003480.1, Sb10g003515.1, Sb01g023050.1, Sb10g005100.1, Sb08g022280.1, Sb08g022280.2, Sb08g022280.3, Sb06g001610.1, Sb06g016480.1, Sb01g034130.1, Sb04g007900.1, Sb08g000600.1, Sb05g025660.2, Sb05g025660.1, Sb05g021610.1, Sb05g021600.1, Sb05g021590.2, Sb05g021590.1, Sb03g026220.1, Sb02g026430.1, Sb02g003530.2, Sb02g003530.1, Sb02g003520.1, Sb01g044130.1, Sb01g038010.1, Sb01g018970.1, Sb01g017060.1, Sb01g012960.1, Sb01g012960.2, Sb01g012960.3, Sb08g022210.1, Sb08g022210.2

This is the pathway methionine biosynthesis I

Identifier: HOMOSER-METSYN-PWY
Synonyms: methionine biosynthesis from homoserine
Pathway class: Methionine Biosynthesis
Linked pathways: homoserine -> homoserine biosynthesis
Expected taxonomic range: Bacteria
Evidence: computational
